Pathway: Taurine and hypotaurine metabolism - Vibrio astriarenae
KEGG pathway vas00430
Organism: Vibrio astriarenae (Prokaryotes > Bacteria > other Gammaproteobacteria > Vibrio)
Projected from a reference pathway through KEGG orthologs, so not all of it need apply to this organism.
Class: Metabolism > Metabolism of other amino acids

## Phosphate acetyltransferase-acetate kinase pathway, acetyl-CoA => acetate (module M00579, complete in this genome)
Step 1: Acetyl-CoA <=> Acetyl phosphate. Acetyl-CoA + Orthophosphate <=> CoA + Acetyl phosphate (R00230, EC 2.3.1.8). Catalysed by phosphate acetyltransferase: GT360_09505.
Step 2: Acetyl phosphate <=> Acetate. ATP + Acetate <=> ADP + Acetyl phosphate (R00315, EC 2.7.2.1). Catalysed by acetate kinase: GT360_09500, GT360_16815.

## Further reactions
  Sulfoacetaldehyde => 2-Hydroxyethanesulfonate. Sulfoacetaldehyde + NADPH + H+ <=> 2-Hydroxyethanesulfonate + NADP+ (R02600, EC 1.1.1.313). Catalysed by sulfoacetaldehyde reductase: GT360_16430.
  L-Glutamate => 2-Oxoglutarate. L-Glutamate + NAD+ + H2O <=> 2-Oxoglutarate + Ammonia + NADH + H+ (R00243, EC 1.4.1.2). Catalysed by glutamate dehydrogenase: GT360_07115.
  Taurine => 5-L-Glutamyl-taurine. (5-L-Glutamyl)-peptide + Taurine <=> Peptide + 5-L-Glutamyl-taurine (R01687, EC 2.3.2.2). Catalysed by gamma-glutamyltranspeptidase / glutathione hydrolase: ggt (GT360_06515).
  Taurine + Pyruvate <=> Sulfoacetaldehyde + L-Alanine (R05652, EC 2.6.1.77). Catalysed by taurine-pyruvate aminotransferase: GT360_16445.
  L-Alanine <=> Pyruvate. L-Alanine + NAD+ + H2O <=> Pyruvate + Ammonia + NADH + H+ (R00396, EC 1.4.1.1). Catalysed by alanine dehydrogenase: ald (GT360_09490).

## Modules complete in this genome
  Phosphate acetyltransferase-acetate kinase pathway, acetyl-CoA => acetate (M00579)
